Bile acid biosynthesis in Upupa epops

Class: Lipid metabolism. Proteins placed by automatic annotation (unreviewed entries).

Other members. Genes: Cyp7a1 (UPUEPO_R06461, A0A7K6AW71)
